L-isoleucine biosynthesis in Maribacter orientalis

Class: Amino-acid biosynthesis. Proteins placed by automatic annotation (unreviewed entries).

Sub-pathway: 2-oxobutanoate from L-threonine
Step 1 of 1: threonine ammonia-lyase (EC 4.3.1.19). Genes: ilvA (SAMN04488008_105203, A0A1H7T1Y9)
  L-threonine = 2-oxobutanoate + NH4(+) [RHEA:22108]

Sub-pathway: L-isoleucine from 2-oxobutanoate
Step 1 of 4: acetolactate synthase (EC 2.2.1.6). Genes: SAMN04488008_105201 (A0A1H7T1S2), SAMN04488008_105199 (A0A1H7T3D8)
  2 pyruvate + H(+) = (2S)-2-acetolactate + CO2 [RHEA:25249]
Step 2 of 4: ketol-acid reductoisomerase (NADP(+)) (EC 1.1.1.86); ketol-acid reductoisomerase [NAD(P)(+)] (EC 1.1.1.383). Genes: ilvC (SAMN04488008_105202, A0A1H7T561)
  (2R)-2,3-dihydroxy-3-methylbutanoate + NADP(+) = (2S)-2-acetolactate + NADPH + H(+) [RHEA:22068]
  (2R,3R)-2,3-dihydroxy-3-methylpentanoate + NADP(+) = (S)-2-ethyl-2-hydroxy-3-oxobutanoate + NADPH + H(+) [RHEA:13493]
Step 3 of 4: dihydroxy-acid dehydratase (EC 4.2.1.9). Genes: ilvD (SAMN04488008_105198, A0A1H7T1J8)
  (2R)-2,3-dihydroxy-3-methylbutanoate = 3-methyl-2-oxobutanoate + H2O [RHEA:24809]
  (2R,3R)-2,3-dihydroxy-3-methylpentanoate = (S)-3-methyl-2-oxopentanoate + H2O [RHEA:27694]
Step 4 of 4: branched-chain-amino-acid transaminase (EC 2.6.1.42). Genes: SAMN04488008_103351 (A0A1H7P3B8)
  L-isoleucine + 2-oxoglutarate = (S)-3-methyl-2-oxopentanoate + L-glutamate [RHEA:24801]
  L-leucine + 2-oxoglutarate = 4-methyl-2-oxopentanoate + L-glutamate [RHEA:18321]
  L-valine + 2-oxoglutarate = 3-methyl-2-oxobutanoate + L-glutamate [RHEA:24813]
